Organism: Pan paniscus
Source: Rat Genome Database Pathway Ontology annotations
Evidence codes: ISO sequence orthology

Genes annotated directly: ISO from SMPDB (10):
- CRAT (carnitine O-acetyltransferase)
- ACSL1 (acyl-CoA synthetase long chain family member 1)
- SLC25A20 (solute carrier family 25 member 20)
- PEX14 (peroxisomal biogenesis factor 14)
- ABCD2 (ATP binding cassette subfamily D member 2)
- PEX11G (peroxisomal biogenesis factor 11 gamma)
- PEX13 (peroxisomal biogenesis factor 13)
- CPT2 (carnitine palmitoyltransferase 2)
- ABCD1 (ATP binding cassette subfamily D member 1)
- CROT (carnitine O-octanoyltransferase)

Pathway: carnitine-acylcarnitine translocase deficiency
A rare autosomal recessive condition resulting from alteration in long-fatty acid oxidation and due to defects in the SLC25A20 gene.
Identifier: PW:0002506
Parent terms: is a inborn error of lipid metabolism pathway
